L-histidine biosynthesis in Halomonas elongata DSM 2581

Class: Amino-acid biosynthesis. Proteins placed by automatic annotation (unreviewed entries).

Sub-pathway: L-histidine from 5-phospho-alpha-D-ribose 1-diphosphate
Step 1 of 9: ATP phosphoribosyltransferase (EC 2.4.2.17). Genes: hisG (HELO_1936, E1V9I6)
  1-(5-phospho-beta-D-ribosyl)-ATP + diphosphate = 5-phospho-alpha-D-ribose 1-diphosphate + ATP [RHEA:18473]
Step 2 of 9: phosphoribosyl-ATP diphosphatase (EC 3.6.1.31). Genes: hisE (HELO_3774, E1V8K2)
  1-(5-phospho-beta-D-ribosyl)-ATP + H2O = 1-(5-phospho-beta-D-ribosyl)-5'-AMP + diphosphate + H(+) [RHEA:22828]
Step 3 of 9: phosphoribosyl-AMP cyclohydrolase (EC 3.5.4.19); phosphoribosyl-ATP diphosphatase (EC 3.6.1.31). Genes: hisI (HELO_2599, E1VCX8)
  1-(5-phospho-beta-D-ribosyl)-5'-AMP + H2O = 1-(5-phospho-beta-D-ribosyl)-5-[(5-phospho-beta-D-ribosylamino)methylideneamino]imidazole-4-carboxamide [RHEA:20049]
  1-(5-phospho-beta-D-ribosyl)-ATP + H2O = 1-(5-phospho-beta-D-ribosyl)-5'-AMP + diphosphate + H(+) [RHEA:22828]
Step 4 of 9: 1-(5-phosphoribosyl)-5-[(5-phosphoribosylamino)methylideneamino]imidazole-4-carboxamide isomerase (EC 5.3.1.16). Genes: hisA (HELO_4014, E1VA10)
  1-(5-phospho-beta-D-ribosyl)-5-[(5-phospho-beta-D-ribosylamino)methylideneamino]imidazole-4-carboxamide = 5-[(5-phospho-1-deoxy-D-ribulos-1-ylimino)methylamino]-1-(5-phospho-beta-D-ribosyl)imidazole-4-carboxamide [RHEA:15469]
Step 5 of 9: imidazole glycerol-phosphate synthase (EC 4.3.2.10). Genes: hisF (HELO_4013, E1VA09)
  5-[(5-phospho-1-deoxy-D-ribulos-1-ylimino)methylamino]-1-(5-phospho-beta-D-ribosyl)imidazole-4-carboxamide + L-glutamine = D-erythro-1-(imidazol-4-yl)glycerol 3-phosphate + 5-amino-1-(5-phospho-beta-D-ribosyl)imidazole-4-carboxamide + L-glutamate + H(+) [RHEA:24793]
Step 5 of 9: imidazole glycerol-phosphate synthase (EC 4.3.2.10); glutaminase (EC 3.5.1.2). Genes: hisH (HELO_4015, E1VA11)
  5-[(5-phospho-1-deoxy-D-ribulos-1-ylimino)methylamino]-1-(5-phospho-beta-D-ribosyl)imidazole-4-carboxamide + L-glutamine = D-erythro-1-(imidazol-4-yl)glycerol 3-phosphate + 5-amino-1-(5-phospho-beta-D-ribosyl)imidazole-4-carboxamide + L-glutamate + H(+) [RHEA:24793]
  L-glutamine + H2O = L-glutamate + NH4(+) [RHEA:15889]
Step 6 of 9: imidazoleglycerol-phosphate dehydratase (EC 4.2.1.19). Genes: hisB (HELO_4016, E1VA12)
  D-erythro-1-(imidazol-4-yl)glycerol 3-phosphate = 3-(imidazol-4-yl)-2-oxopropyl phosphate + H2O [RHEA:11040]
Step 7 of 9: histidinol-phosphate transaminase (EC 2.6.1.9). Genes: hisC (HELO_4109, E1VAP4)
  L-histidinol phosphate + 2-oxoglutarate = 3-(imidazol-4-yl)-2-oxopropyl phosphate + L-glutamate [RHEA:23744]
Step 9 of 9: histidinol dehydrogenase (EC 1.1.1.23). Genes: hisD (HELO_1937, E1V9I7)
  L-histidinol + 2 NAD(+) + H2O = L-histidine + 2 NADH + 3 H(+) [RHEA:20641]

Not placed at a step:
Other members. Genes: hisZ (HELO_3360, E1V674)
